Butanoate metabolism in Clostridium fallax DSM 2631
Subsystem of EMBL GEMs Clostridium fallax DSM 2631, a genome-scale metabolic model of Clostridium fallax DSM 2631. It holds 4 reactions and 5 genes.
The model file names no subsystems; reactions are grouped by the subsystem or pathway that their identifiers have in BiGG, VMH, KEGG or MetaCyc, so a group may be only a fragment of its pathway.

reaction | equation | compartment | EC | gene rule | PMID
R R  butanediol dehydrogenase | NAD+ + R R 2 3 Butanediol <-> H+ + NADH + R Acetoin | cytosol | 1.1.1.4 | WP_072892178.1 or WP_072896504.1 | -
Butyrate kinase | ATP + Butyrate (n-C4:0) -> ADP + Butanoyl phosphate | cytosol | 2.7.2.7 | WP_072892817.1 or WP_072892821.1 | -
Phosphate butyryltransferase | Butanoyl-CoA + Phosphate <-> CoA + Butanoyl phosphate | cytosol | 2.3.1.19 | WP_072892819.1 | -
HCO3 equilibration reaction | CO2 + H2O <-> H+ + Bicarbonate | cytosol | 4.2.1.1 | none (spontaneous) | -

Genes: WP_072892178.1, WP_072896504.1, WP_072892817.1, WP_072892821.1, WP_072892819.1